C5-Branched dibasic acid metabolism - Mollisia scopiformis
KEGG pathway psco00660
Organism: Mollisia scopiformis (Eukaryotes > Fungi > Ascomycetes > Leotiomycetes)
The steps and any description are KEGG's general ones. This genome's genes are matched to them by orthology.
Class: Metabolism > Carbohydrate metabolism

Reactions:
D-erythro-3-Methylmalate <=> 2-Oxobutanoate. 2-Oxobutanoate + CO2 + NADH + H+ <=> D-erythro-3-Methylmalate + NAD+ (R00994, EC 1.1.1.85). Catalysed by 3-isopropylmalate dehydrogenase: LY89DRAFT_638790.
Pyruvate => (S)-2-Acetolactate. (S)-2-Acetolactate + CO2 <=> 2 Pyruvate (R00226, EC 2.2.1.6). Catalysed by acetolactate synthase I/II/III large subunit: LY89DRAFT_691588, LY89DRAFT_762187; acetolactate synthase I/III small subunit: LY89DRAFT_653813.
cis-Aconitate => Itaconate. cis-Aconitate <=> Itaconate + CO2 (R02243, EC 4.1.1.6). Catalysed by aconitate decarboxylase: LY89DRAFT_226528.
(3S)-Citramalyl-CoA <=> Pyruvate. (3S)-Citramalyl-CoA <=> Acetyl-CoA + Pyruvate (R00237, EC 4.1.3.25). Catalysed by (S)-citramalyl-CoA lyase: LY89DRAFT_633836.
